A KEGG organism pathway
Organism: Polyodon spathula (Mississippi paddlefish) (Eukaryotes > Animals > Fishes > other Actinopterygii) (part 2 of 2)
The steps and any description are KEGG's general ones. This genome's genes are matched to them by orthology.

## Genes
- 121303827: RAS guanyl-releasing protein 1-like isoform X1 [K04350]
- 121303838: RAC-beta serine/threonine-protein kinase [K04456; EC 2.7.11.1]
- 121303842: serine/threonine-protein phosphatase 5-like isoform X1 [K04460; EC 3.1.3.16]
- map3k10 (121303891): mitogen-activated protein kinase kinase kinase 10 [K04418; EC 2.7.11.25]
- 121303974: heat shock cognate 70 kDa protein [K03283]
- 121304127: dual specificity mitogen-activated protein kinase kinase 1-like [K04368; EC 2.7.12.2]
- 121304133: death-associated protein 6 [K02308]
- 121304196: LOW QUALITY PROTEIN: dual specificity protein phosphatase 4-like [K04459; EC 3.1.3.16, 3.1.3.48]
- 121304363: lymphotoxin-alpha-like [K03156]
- 121304482: persephin [K25416]
- cacna1ab (121304484): calcium channel, voltage-dependent, P/Q type, alpha 1A subunit, b [K04344]
- 121304535: guanine nucleotide-binding protein G(I)/G(S)/G(O) subunit gamma-12 [K04347]
- 121304626: mitogen-activated protein kinase 14A isoform X1 [K04441; EC 2.7.11.24]
- 121304628: tyrosine-protein phosphatase non-receptor type 7-like isoform X1 [K18019; EC 3.1.3.48]
- 121304667: mitogen-activated protein kinase 13-like [K04441; EC 2.7.11.24]
- 121304669: MAP kinase-activated protein kinase 2 [K04443; EC 2.7.11.1]
- 121304688: fibroblast growth factor 10-like [K04358]
- 121304729: ETS domain-containing protein Elk-4-like [K04376]
- 121304734: uncharacterized protein LOC121304734 isoform X1 [K05453]
- 121304821: protein phosphatase 1B-like [K04457; EC 3.1.3.16]
- 121304828: RAC-beta serine/threonine-protein kinase-like isoform X1 [K04456; EC 2.7.11.1]
- 121304857: mitogen-activated protein kinase kinase kinase 10-like [K04418; EC 2.7.11.25]
- 121304906: transforming growth factor beta-1 proprotein-like [K13375]
- 121304915: glial cell line-derived neurotrophic factor-like [K05452]
- 121304926: transcription factor RelB homolog [K09253]
- 121304965: serine/threonine-protein phosphatase 5 [K04460; EC 3.1.3.16]
- 121305004: RAS guanyl-releasing protein 1-like isoform X1 [K04350]
- 121305215: mitogen-activated protein kinase 1-like [K04371; EC 2.7.11.24]
- 121305491: serine/threonine-protein kinase A-Raf-like [K08845; EC 2.7.11.1]
- 121305498: voltage-dependent calcium channel L type alpha-1F [K04853]
- elk1 (121305541): ETS domain-containing protein Elk-1 [K04375]
- 121305685: cellular tumor antigen p53-like [K04451]
- 121305701: beta-arrestin [K04439]
- 121305882: insulin-2 [K04526]
- 121305969: neurotrophin-4 [K12457]
- tab1 (121306093): TGF-beta-activated kinase 1 and MAP3K7-binding protein 1 [K04403]
- 121306111: voltage-dependent calcium channel gamma-2 [K04867]
- 121306116: myocyte-specific enhancer factor 2C isoform X1 [K04454]
- 121306135: cyclic AMP-dependent transcription factor ATF-4-like [K04374]
- 121306136: cyclic AMP-dependent transcription factor ATF-4-like [K04374]
- 121306164: platelet-derived growth factor subunit B-like isoform X1 [K17386]
- 121306175: Ras-related C3 botulinum toxin substrate 2 [K07860]
- 121306183: Ras-related C3 botulinum toxin substrate 2 [K07860]
- 121306184: Ras GTPase-activating protein 1 [K04352]
- cacna1ia (121306198): voltage-dependent T-type calcium channel subunit alpha-1I [K04856]
- vegfba (121306306): vascular endothelial growth factor A isoform X1 [K05448]
- tgfb5 (121306334): transforming growth factor beta-2 proprotein [K13376]
- rps6ka4 (121306370): ribosomal protein S6 kinase alpha-4 isoform X1 [K16510; EC 2.7.11.1]
- 121306372: Ras-specific guanine nucleotide-releasing factor 2 [K12326]
- 121306517: cellular tumor antigen p53-like [K04451]
- 121306612: beta-arrestin [K04439]
- 121306674: voltage-dependent calcium channel N type alpha-1B [K04849]
- 121306749: serine/threonine-protein kinase TAO2-like [K04429; EC 2.7.11.1]
- nlk1 (121306751): nemo-like kinase, type 1 [K04468; EC 2.7.11.24]
- mapk3 (121306857): mitogen-activated protein kinase 3 isoform X1 [K04371; EC 2.7.11.24]
- mapk7 (121306863): mitogen-activated protein kinase 7 [K04464; EC 2.7.11.24]
- 121307005: ephrin-A1-like [K05462]
- 121307195: voltage-dependent calcium channel gamma-7 [K04872]
- 121307210: voltage-dependent calcium channel gamma-6 [K04871]
- 121307228: voltage-dependent calcium channel gamma-8 [K04873]
- 121307641: proto-oncogene c-Fos-like [K04379]
- 121307658: proto-oncogene c-Fos-like [K04379]
- 121307738: mitogen-activated protein kinase 1 [K04371; EC 2.7.11.24]
- 121307826: filamin-A [K04437]
- 121307859: transcriptional regulator Myc-B-like [K04377]
- 121307986: myeloid differentiation primary response protein MyD88 [K04729]
- 121308000: evolutionarily conserved signaling intermediate in Toll pathway, mitochondrial-like [K04405]
- hspb1 (121308008): heat shock protein beta-1 [K04455]
- 121308330: mitogen-activated protein kinase kinase kinase 5-like [K04426; EC 2.7.11.25]
- taok1a (121308649): serine/threonine-protein kinase TAO1 isoform X1 [K04429; EC 2.7.11.1]
- crk (121308658): adapter molecule crk isoform X1 [K04438]
- nlk2 (121308734): serine/threonine-protein kinase NLK isoform X1 [K04468; EC 2.7.11.24]
- nf1a (121308742): neurofibromin isoform X1 [K08052]
- nr4a1 (121308815): nuclear receptor subfamily 4 group A member 1 isoform X1 [K04465]
- map3k12 (121308942): mitogen-activated protein kinase kinase kinase 12 [K04423; EC 2.7.11.25]
- ddit3 (121308980): DNA damage-inducible transcript 3 protein isoform X1 [K04452]
- cacnb3a (121309021): voltage-dependent L-type calcium channel subunit beta-3a isoform X1 [K04864]
- erbb3a (121309044): receptor tyrosine-protein kinase erbB-3a [K05084; EC 2.7.10.1]
- map2k7 (121309118): dual specificity mitogen-activated protein kinase kinase 7 isoform X1 [K04431; EC 2.7.12.2]
- 121309150: evolutionarily conserved signaling intermediate in Toll pathway, mitochondrial-like [K04405]
- 121309497: heat shock cognate 70 kDa protein-like [K03283]
- 121309564: insulin receptor-like [K04527; EC 2.7.10.1]
- 121309579: growth arrest and DNA damage-inducible protein GADD45 beta-like [K04402]
- 121309606: TNF receptor-associated factor 2-like isoform X1 [K03173; EC 2.3.2.27]
- ntrk1 (121309852): LOW QUALITY PROTEIN: high affinity nerve growth factor receptor [K03176; EC 2.7.10.1]
- 121309866: mitogen-activated protein kinase kinase kinase 3-like isoform X1 [K04421; EC 2.7.11.25]
- 121309888: myeloid differentiation primary response protein MyD88 [K04729]
- 121309892: ephrin-A5-like [K05462]
- efna3b (121309895): ephrin-A3b [K05462]
- 121310071: mitogen-activated protein kinase kinase kinase 11 [K04419; EC 2.7.11.25]
- rela (121310074): transcription factor p65 isoform X1 [K04735]
- 121310087: RAS guanyl-releasing protein 2-A-like isoform X1 [K12361]
- 121310175: cAMP-dependent protein kinase catalytic subunit alpha isoform X1 [K04345; EC 2.7.11.11]
- 121310212: filamin-A [K04437]
- traf2b (121310834): TNF receptor-associated factor 2 [K03173; EC 2.3.2.27]
- 121311604: mitogen-activated protein kinase kinase kinase 8-like [K04415; EC 2.7.11.25]
- 121312688: voltage-dependent calcium channel beta-2 [K04863]
- 121312786: Ras-specific guanine nucleotide-releasing factor 2 [K12326]
- tgfbr2b (121312913): TGF-beta receptor type-2 [K04388; EC 2.7.11.30]
- 121312929: Ras GTPase-activating protein 1 [K04352]
- 121312949: myocyte-specific enhancer factor 2C-like isoform X1 [K04454]
- 121312968: tumor necrosis factor receptor superfamily member 16 [K02583]
- 121312996: M-phase inducer phosphatase 1-like [K05866; EC 3.1.3.48]
- 121313088: TGF-beta receptor type-1-like [K04674; EC 2.7.11.30]
- 121313118: epidermal growth factor receptor-like isoform X1 [K04361; EC 2.7.10.1]
- 121313233: serine/threonine kinase 3 [K04412]
- 121313267: angiopoietin-1-like [K05465]
- 121313331: nuclear factor of activated T-cells, cytoplasmic 1-like isoform X1 [K04446]
- 121314031: mitogen-activated protein kinase kinase kinase 3-like isoform X1 [K04421; EC 2.7.11.25]
- myd88 (121314032): myeloid differentiation primary response protein MyD88 [K04729]
- 121314104: mitogen-activated protein kinase kinase kinase 8-like [K04415; EC 2.7.11.25]
- 121314145: voltage-dependent calcium channel beta-2 [K04863]
- 121314498: transcription factor AP-1-like [K04448]
- 121314515: angiopoietin-1 receptor-like isoform X1 [K05121; EC 2.7.10.1]
- 121314569: TGF-beta receptor type-1-like [K04674; EC 2.7.11.30]
- 121314598: epidermal growth factor receptor-like [K04361; EC 2.7.10.1]
- 121314608: transcriptional regulator Myc-like [K04377]
- 121314675: tumor necrosis factor receptor superfamily member 16 [K02583]
- 121314717: TGF-beta receptor type-2-like isoform X1 [K04388; EC 2.7.11.30]
- 121314840: nuclear factor of activated T-cells, cytoplasmic 1-like isoform X1 [K04446]
- 121314917: angiopoietin-1-like [K05465]
- stk3 (121314948): serine/threonine-protein kinase 3 [K04412]
- 121315029: ephrin-A5 isoform X1 [K05462]
- 121315455: mitogen-activated protein kinase kinase kinase 7-like isoform X1 [K04427; EC 2.7.11.25]
- 121315677: ras guanyl-releasing protein 3-like [K12362]
- 121315693: serum response factor-like isoform X1 [K04378]
- 121315739: growth arrest and DNA damage-inducible protein GADD45 gamma-like [K04402]
- 121315746: growth arrest and DNA damage-inducible protein GADD45 gamma-like [K04402]
- 121315754: growth arrest and DNA damage-inducible protein GADD45 gamma-like [K04402]
- angpt2a (121315760): angiopoietin-2a [K05466]
- 121315761: growth arrest and DNA damage-inducible protein GADD45 gamma-like [K04402]
- rps6ka2 (121315764): ribosomal protein S6 kinase alpha-2 isoform X1 [K04373; EC 2.7.11.1]
- map4k3b (121315785): mitogen-activated protein kinase kinase kinase kinase 3 isoform X1 [K04406; EC 2.7.11.1]
- 121315825: TAK1-binding protein 2 [K04404]
- 121315952: dual specificity protein phosphatase 10-like [K20216; EC 3.1.3.16, 3.1.3.48]
- 121315977: transforming growth factor beta-2 proprotein-like [K13376]
- 121315991: vascular endothelial growth factor A-like isoform X1 [K05448]
- 121316056: RAC-gamma serine/threonine-protein kinase-like isoform X1 [K04456; EC 2.7.11.1]
- 121316065: mitogen-activated protein kinase kinase kinase 21-like isoform X1 [K17534; EC 2.7.11.25]
- 121316113: calcineurin subunit B type 1 [K06268]
- 121316125: mitogen-activated protein kinase 10-like isoform X1 [K04440; EC 2.7.11.24]
- map3k4 (121316302): mitogen-activated protein kinase kinase kinase 4 isoform X1 [K04428; EC 2.7.11.25]
- ppm1ba (121316350): protein phosphatase 1B isoform X1 [K04461; EC 3.1.3.16]
- 121316389: son of sevenless [K03099]
- 121316398: mitogen-activated protein kinase kinase kinase 5-like [K04426; EC 2.7.11.25]
- 121316675: protein phosphatase 1B isoform X1 [K04461; EC 3.1.3.16]
- 121316717: mitogen-activated protein kinase kinase kinase 4-like isoform X1 [K04428; EC 2.7.11.25]
- 121316750: mitogen-activated protein kinase kinase kinase 1-like isoform X1 [K04416; EC 2.7.11.25]
- 121316755: ras guanyl-releasing protein 3-like isoform X1 [K12362]
- srfb (121316776): serum response factor b isoform X1 [K04378]
- 121316869: ribosomal protein S6 kinase alpha-2-like [K04373; EC 2.7.11.1]
- 121316886: son of sevenless [K03099]
- 121316887: mitogen-activated protein kinase kinase kinase kinase 3 isoform X1 [K04406; EC 2.7.11.1]
- map3k5 (121316932): mitogen-activated protein kinase kinase kinase 5 [K04426; EC 2.7.11.25]
- tab2 (121316944): TGF-beta-activated kinase 1 and MAP3K7-binding protein 2 isoform X1 [K04404]
- 121317043: growth arrest and DNA damage-inducible protein GADD45 gamma-like [K04402]
- 121317053: serine/threonine-protein kinase NLK-like [K04468; EC 2.7.11.24]
- 121317078: dual specificity protein phosphatase 10-like [K20216; EC 3.1.3.16, 3.1.3.48]
- 121317109: transforming growth factor beta-2 proprotein-like [K13376]
- 121317116: growth arrest and DNA damage-inducible protein GADD45 gamma-like [K04402]
- vegfab (121317131): vascular endothelial growth factor Ab isoform X1 [K05448]
- 121317179: RAC-gamma serine/threonine-protein kinase [K04456; EC 2.7.11.1]
- 121317191: mitogen-activated protein kinase kinase kinase 21-like [K17534; EC 2.7.11.25]
- 121317240: calcineurin subunit B type 1-like [K06268]
- map3k7 (121317588): mitogen-activated protein kinase kinase kinase 7 isoform X1 [K04427; EC 2.7.11.25]
- 121317620: dual specificity protein phosphatase 4-like [K04459; EC 3.1.3.16, 3.1.3.48]
- 121317751: angiopoietin-2-like [K05466]
- 121317842: voltage-dependent calcium channel alpha-2/delta-4 [K04861]
- 121317898: fibroblast growth factor 23-like [K22428]
- 121317906: fibroblast growth factor 16 [K04358]
- 121317948: mitogen-activated protein kinase 12-like isoform X1 [K04441; EC 2.7.11.24]
- mapk11 (121317949): mitogen-activated protein kinase 11 [K04441; EC 2.7.11.24]
- 121317980: Ras-related protein Rap-1B [K07836]
- 121318027: receptor-type tyrosine-protein phosphatase R-like isoform X1 [K04458; EC 3.1.3.48]
- 121318076: fibroblast growth factor 6-like [K04358]
- 121318174: fibroblast growth factor 10-like [K04358]
- 121318191: hepatocyte growth factor-like [K05460]
- 121318192: voltage-dependent calcium channel alpha-2/delta-1 [K04858]
- 121318212: mitogen-activated protein kinase 8 interacting protein 2 [K04435]
- 121318228: hepatocyte growth factor receptor-like isoform X1 [K05099; EC 2.7.10.1]
- 121318385: GTPase KRas [K07827]
- igf1 (121318433): insulin-like growth factor I [K05459]
- 121318490: dual specificity protein phosphatase 6-like [K21946; EC 3.1.3.16, 3.1.3.48]
- kitlga (121318493): kit ligand a isoform X1 [K05461]
- 121318501: serine/threonine-protein kinase B-raf-like isoform X1 [K04365; EC 2.7.11.1]
- dusp16 (121318532): dual specificity protein phosphatase 16 [K04459; EC 3.1.3.16, 3.1.3.48]
- 121318570: neurotrophin-3-like [K04356]
- 121318589: voltage-dependent calcium channel L type alpha-1C [K04850]
- 121318631: plastin-3-like [K06268]
- 121318701: BDNF/NT-3 growth factors receptor-like isoform X1 [K04360; EC 2.7.10.1]
- 121318726: fibroblast growth factor 5-like [K04358]
- 121318776: ribosomal protein S6 kinase alpha-6-like isoform X1 [K04373; EC 2.7.11.1]
- 121318845: vascular endothelial growth factor receptor kdr-like [K05096; EC 2.7.10.1]
- 121318960: mitogen-activated protein kinase kinase kinase kinase 4-like isoform X1 [K04407; EC 2.7.11.1]
- 121319093: fibroblast growth factor 23-like [K22428]
- 121319201: heat shock 70 kDa protein-like [K03283]
- 121319202: heat shock 70 kDa protein-like [K03283]
- 121319203: heat shock 70 kDa protein-like [K03283]
- 121319204: heat shock 70 kDa protein-like [K03283]
- 121319206: heat shock 70 kDa protein-like [K03283]
- 121319472: serine/threonine kinase 4 [K04411]
- 121319479: angiopoietin-1-like [K05465]
- 121319504: neurotrophin-3-like isoform X1 [K04356]
- 121319532: voltage-dependent calcium channel L type alpha-1C [K04850]
- 121319534: voltage-dependent calcium channel alpha-2/delta-4 [K04861]
- 121319596: serine/threonine-protein kinase B-raf-like isoform X1 [K04365; EC 2.7.11.1]
- 121319604: kit ligand-like isoform X1 [K05461]
- dusp6 (121319605): dual specificity protein phosphatase 6 [K21946; EC 3.1.3.16, 3.1.3.48]
- 121319666: insulin-like growth factor I [K05459]
- 121319701: proepiregulin-like isoform X1 [K09784]
- 121319713: GTPase KRas [K07827]
- 121319884: hepatocyte growth factor receptor-like isoform X1 [K05099; EC 2.7.10.1]
- 121319908: hepatocyte growth factor-like [K05460]
- 121319909: voltage-dependent calcium channel alpha-2/delta-1 [K04858]
- 121319927: mitogen-activated protein kinase 8 interacting protein 2 [K04435]
- irak4 (121319978): interleukin-1 receptor-associated kinase 4 isoform X1 [K04733; EC 2.7.11.1]
- 121320015: fibroblast growth factor 6-like [K04358]
- 121320036: platelet-derived growth factor receptor alpha-like isoform X1 [K04363; EC 2.7.10.1]
- kita (121320044): mast/stem cell growth factor receptor kita [K05091; EC 2.7.10.1]
- 121320053: vascular endothelial growth factor receptor 2-like isoform X1 [K05098; EC 2.7.10.1]
- 121320066: receptor-type tyrosine-protein phosphatase R-like isoform X1 [K04458; EC 3.1.3.48]
- 121320084: Ras-related protein Rap-1B [K07836]
- pdgfd (121320343): platelet-derived growth factor D isoform X1 [K05450]
- arrb1 (121320364): beta-arrestin-1 isoform X1 [K04439]
- 121320452: interleukin 1 receptor type I [K04386]
- 121320457: interleukin 1 receptor type I [K04386]
- 121320508: caspase-3-like [K02187; EC 3.4.22.56]
- vegfd (121320622): vascular endothelial growth factor D isoform X1 [K05449]
- 121320704: vascular endothelial growth factor C-like [K05449]
- 121321265: vascular endothelial growth factor receptor 1-like [K05096; EC 2.7.10.1]
- 121321385: tumor necrosis factor receptor superfamily member 6 [K04390]
- 121321602: fibroblast growth factor 8-like isoform X1 [K04358]
- 121321642: nuclear factor NF-kappa-B p100 subunit-like [K04469]
- 121321798: mitogen-activated protein kinase 8-like isoform X1 [K04440; EC 2.7.11.24]
- chuk (121321809): inhibitor of nuclear factor kappa-B kinase subunit alpha [K04467; EC 2.7.11.10]
- 121321953: nuclear factor NF-kappa-B p105 subunit-like isoform X1 [K02580]
- 121321987: LOW QUALITY PROTEIN: fibroblast growth factor receptor 2-like [K05093; EC 2.7.10.1]
- 121321999: serine/threonine-protein phosphatase 2B catalytic subunit alpha isoform-like isoform X1 [K04348; EC 3.1.3.16]
- 121322029: mitogen-activated protein kinase kinase kinase 2 [K04420; EC 2.7.11.25]
- 121322207: cyclic AMP-dependent transcription factor ATF-2-like [K04450]
- map3k20a (121322217): mitogen-activated protein kinase kinase kinase 20 isoform X1 [K04424; EC 2.7.11.25]
- 121322227: mitogen-activated protein kinase kinase kinase 13-like [K04422; EC 2.7.11.25]
- 121322330: dual specificity protein phosphatase 5-like [K04459; EC 3.1.3.16, 3.1.3.48]
- tgfbr2l (121322376): TGF-beta receptor type-2 [K04388; EC 2.7.11.30]
- 121322389: voltage-dependent calcium channel beta-4 [K04865]
- 121322455: receptor tyrosine-protein kinase erbB-4-like isoform X1 [K05085; EC 2.7.10.1]
- 121322456: pro-epidermal growth factor-like [K04357]
- 121322484: Ras-related protein M-Ras [K07831]
- 121322602: Ras-related protein M-Ras [K07831]
- 121322837: TGF-beta receptor type-2-like [K04388; EC 2.7.11.30]
- rapgef2b (121322860): rap guanine nucleotide exchange factor 2 isoform X1 [K08018]
- 121322874: histone-lysine N-methyltransferase MECOM-like isoform X1 [K04462; EC 2.1.1.367]
- 121322906: mitogen-activated protein kinase kinase kinase 20-like [K04424; EC 2.7.11.25]
- 121322941: platelet-derived growth factor C-like [K05450]
- 121323045: Ras GTPase-activating protein 2 [K08053]
- fgf24 (121323081): fibroblast growth factor 24 isoform X1 [K04358]
- pak2b (121323087): serine/threonine-protein kinase PAK 2b [K04410; EC 2.7.11.1]
- 121323145: receptor tyrosine-protein kinase erbB-4-like isoform X1 [K05085; EC 2.7.10.1]
- 121323228: voltage-dependent calcium channel beta-4 [K04865]
- map3k13 (121323244): mitogen-activated protein kinase kinase kinase 13 [K04422; EC 2.7.11.25]
- 121323264: cyclic AMP-dependent transcription factor ATF-2-like [K04450]
- 121323555: interleukin 1 receptor accessory protein [K04723]
- fgf2 (121323680): fibroblast growth factor 2 [K18497]
- sos2 (121323793): son of sevenless homolog 2 [K03099]
- 121323802: tumor necrosis factor receptor superfamily member 16 [K02583]
- 121323818: protein max isoform X1 [K04453]
- 121323823: cytosolic phospholipase A2 zeta-like isoform X1 [K16342; EC 3.1.1.4]
- 121323875: placenta growth factor-like [K16859]
- 121323920: fibroblast growth factor 18-like isoform X1 [K04358]
- 121323962: vascular endothelial growth factor C-like isoform X1 [K05449]
- 121324174: mitogen-activated protein kinase 9-like isoform X1 [K04440; EC 2.7.11.24]
- akt1 (121324176): RAC-alpha serine/threonine-protein kinase [K04456; EC 2.7.11.1]
- ppm1aa (121324207): protein phosphatase 1A isoform X1 [K04457; EC 3.1.3.16]
- 121324221: microtubule-associated protein tau-like [K04380]
- 121324293: cytosolic phospholipase A2 zeta-like [K16342; EC 3.1.1.4]
- 121324390: RAS guanyl-releasing protein 1-like isoform X1 [K04350]
- 121324393: proto-oncogene c-Fos-like isoform X1 [K04379]
- 121324394: proto-oncogene c-Fos-like [K04379]
- 121324461: dual specificity protein phosphatase 1-A-like [K21278; EC 3.1.3.16, 3.1.3.48]
- 121324486: voltage-dependent calcium channel beta-1 [K04862]
- 121324524: macrophage colony-stimulating factor 1 receptor 1-like [K05090; EC 2.7.10.1]
- 121324562: vascular endothelial growth factor receptor 3-like [K05097; EC 2.7.10.1]
- 121324586: receptor tyrosine-protein kinase erbB-2-like [K05083; EC 2.7.10.1]
- dusp3a (121324739): dual specificity protein phosphatase 3 [K17614; EC 3.1.3.16, 3.1.3.48]
- 121324756: platelet-derived growth factor receptor beta-like [K05089; EC 2.7.10.1]
- 121324804: transforming growth factor beta-3 proprotein-like [K13377]
- map3k9 (121324836): mitogen-activated protein kinase kinase kinase 9 [K04417; EC 2.7.11.25]
- 121324895: mitogen-activated protein kinase kinase kinase 3-like [K04421; EC 2.7.11.25]
- 121324957: ribosomal protein S6 kinase alpha-5-like [K04445; EC 2.7.11.1]
- 121324996: serine/threonine-protein phosphatase 2B catalytic subunit alpha isoform-like isoform X1 [K04348; EC 3.1.3.16]
- 121324997: fibroblast growth factor receptor 4-like [K05095; EC 2.7.10.1]
- fas (121325159): tumor necrosis factor receptor superfamily member 6 [K04390]
- 121325188: nuclear factor NF-kappa-B p100 subunit-like isoform X1 [K04469]
- 121325211: dual specificity protein phosphatase 5-like [K04459; EC 3.1.3.16, 3.1.3.48]
- 121325473: fibroblast growth factor 8 isoform X1 [K04358]
- 121325532: fibroblast growth factor receptor 3 isoform X1 [K05094; EC 2.7.10.1]
- nfatc3a (121325632): nuclear factor of activated T-cells, cytoplasmic 3 isoform X1 [K17333]
- 121325679: tumor necrosis factor receptor superfamily member 1A [K03158]
- 121325682: mitogen-activated protein kinase 8 isoform X1 [K04440; EC 2.7.11.24]
- 121325747: cell division control protein 42 homolog [K04393]
- 121325811: serine/threonine-protein phosphatase 2B catalytic subunit beta isoform-like isoform X1 [K04348; EC 3.1.3.16]
- 121325966: tumor necrosis factor receptor type 1-associated DEATH domain protein [K03171]
- ret (121325980): proto-oncogene tyrosine-protein kinase receptor Ret isoform X1 [K05126; EC 2.7.10.1]
- fgfr2 (121326089): fibroblast growth factor receptor 2 isoform X1 [K05093; EC 2.7.10.1]
- 121326269: fibroblast growth factor 18-like [K04358]
- 121326375: growth arrest and DNA damage-inducible protein GADD45 alpha-like [K04402]
- faslg (121326429): tumor necrosis factor ligand superfamily member 6 [K04389]
- 121326444: Rap guanine nucleotide exchange factor 2 [K08018]
- lamtor3 (121326514): ragulator complex protein LAMTOR3 [K04370]
- 121326662: neurturin-like [K25415]
- 121326704: histone-lysine N-methyltransferase MECOM-like isoform X1 [K04462; EC 2.1.1.367]
- 121326749: cAMP-dependent protein kinase catalytic subunit beta isoform X1 [K04345; EC 2.7.11.11]
- 121326780: cytosolic phospholipase A2-like isoform X1 [K16342; EC 3.1.1.4]
- gng12b (121326893): guanine nucleotide-binding protein G(I)/G(S)/G(O) subunit gamma-12 [K04347]
- fgf5 (121326933): fibroblast growth factor 5 [K04358]
- 121326943: interleukin 1 receptor accessory protein [K04723]
- 121327132: transcription factor AP-1-like [K04448]
- 121327227: Ras GTPase-activating protein 2 [K08053]
- 121327632: mitogen-activated protein kinase kinase kinase kinase 4 isoform X1 [K04407; EC 2.7.11.1]
- 121327678: interleukin 1 receptor type I [K04386]
- 121328139: fibroblast growth factor 20-like [K04358]
- 121328459: dual specificity protein phosphatase 7-like isoform X1 [K04459; EC 3.1.3.16, 3.1.3.48]
- 121328533: cell division control protein 42 homolog isoform X1 [K04393]
- 121328554: RAF proto-oncogene serine/threonine-protein kinase-like isoform X1 [K04366; EC 2.7.11.1]
- cdc42 (121328616): cell division control protein 42 homolog isoform X1 [K04393]
- zgc:171775 (121328667): STKc_p38 domain-containing protein [K04441; EC 2.7.11.24]
- 121328718: ephrin type-A receptor 2-like isoform X1 [K05103; EC 2.7.10.1]
- 121328728: ephrin type-A receptor 2-like isoform X1 [K05103; EC 2.7.10.1]
- 121328816: voltage-dependent calcium channel alpha-2/delta-2 [K04859]
- 121328825: voltage-dependent calcium channel L type alpha-1D [K04851]
- irak1 (121328847): interleukin-1 receptor-associated kinase 1 isoform X1 [K04730; EC 2.7.11.1]
- 121328899: fibroblast growth factor 2-like isoform X1 [K18497]
- ikbkg (121329109): NF-kappa-B essential modulator isoform X1 [K07210]
- 121329136: voltage-dependent calcium channel alpha-2/delta-3 [K04860]
- 121329221: MAP kinase-activated protein kinase 2-like isoform X1 [K04444; EC 2.7.11.1]
- araf (121329240): serine/threonine-protein kinase A-Raf [K08845; EC 2.7.11.1]
- 121329493: fibroblast growth factor 4B-like [K04358]
- 121329499: insulin-like growth factor II [K13769]
- 121329509: brain-derived neurotrophic factor-like isoform X1 [K04355]
- 121329595: tyrosine-protein phosphatase non-receptor type 5-like isoform X1 [K18018; EC 3.1.3.48]
- 121329756: protein max isoform X1 [K04453]
- 121329814: protein phosphatase 1A isoform X1 [K04457; EC 3.1.3.16]
- 121329873: TNF receptor-associated factor 6-like [K03175; EC 2.3.2.27]
- tgfb3 (121329880): transforming growth factor beta-3 proprotein [K13377]
- 121329950: dual specificity protein phosphatase 8-like isoform X1 [K04459; EC 3.1.3.16, 3.1.3.48]
- 121329965: Ras-related protein R-Ras2 [K07830]
- 121330210: RAC-alpha serine/threonine-protein kinase [K04456; EC 2.7.11.1]
- 121330283: vascular endothelial growth factor A-like [K16859]
- 121330294: LOW QUALITY PROTEIN: ribosomal protein S6 kinase alpha-5-like [K04445; EC 2.7.11.1]
- hrasb (121330312): HRas proto-oncogene, GTPase b [K02833]
- 121330319: RAS guanyl-releasing protein 1-like [K04350]
- fgf19 (121330373): fibroblast growth factor 19 [K22603]
- 121330383: fibroblast growth factor 3-like [K04358]
- 121330389: insulin-like [K04526]
- 121330422: mitogen-activated protein kinase 8 interacting protein 1 [K04434]
- 121330521: platelet-derived growth factor subunit A-like isoform X1 [K04359]
- 121330672: cytosolic phospholipase A2-like isoform X1 [K16342; EC 3.1.1.4]
- 121330683: tumor necrosis factor ligand superfamily member 6-like [K04389]
- 121330686: voltage-dependent calcium channel gamma-3 [K04868]
- 121330694: neurturin-like [K25415]
- 121330795: Ras-related C3 botulinum toxin substrate 1 [K04392]
- 121330854: dual specificity mitogen-activated protein kinase kinase 3-like [K04432; EC 2.7.12.2]
- 121330903: fibroblast growth factor receptor 3-like isoform X1 [K05094; EC 2.7.10.1]
- 121330907: growth arrest and DNA damage-inducible protein GADD45 alpha-like [K04402]
- 121330935: transcription factor AP-1-like [K04448]
- cacna1ea (121330947): voltage-dependent calcium channel R type alpha-1E [K04852]
- 121330953: mitogen-activated protein kinase 8 interacting protein 3 [K04436]
- mknk1 (121330967): MAP kinase-interacting serine/threonine-protein kinase 1 isoform X1 [K04372; EC 2.7.11.1]
- 121331016: cAMP-dependent protein kinase catalytic subunit beta-like isoform X1 [K04345; EC 2.7.11.11]
- 121331034: protein kinase C beta type-like isoform X1 [K19662; EC 2.7.11.13]
- 121331110: voltage-dependent calcium channel T type alpha-1H [K04855]
- 121331272: guanine nucleotide-binding protein subunit alpha-12 [K04346]

## Compounds on the reference map, across all species
Calcium cation; Diacylglycerol; Lipopolysaccharide; 3',5'-Cyclic AMP; D-myo-Inositol 1,4,5-trisphosphate

Name of this pathway: MAPK signaling pathway - Polyodon spathula (Mississippi paddlefish)
KEGG pathway pspa04010

## Diseases
- Short-rib thoracic dysplasia (H02157)

## Related pathways
- Phosphatidylinositol signaling system; Cell cycle; p53 signaling pathway; Apoptosis; Wnt signaling pathway
